RNA processing > messenger ribonucleoparticle (mRNP) export > mRNP remodeling > regulatory factor (LNO1)
Ceratophyllum demersum, MapMan bin assignment (PLAZA 5.0)

Identifier: 16.10.3.3
Parent bin: RNA processing > messenger ribonucleoparticle (mRNP) export > mRNP remodeling

Genes assigned to this bin (1):
- CDE02G1557
